External stimuli response > toxic compounds > arsenic > arsenate reductase (ACR2)
Cardamine hirsuta, MapMan bin assignment (PLAZA 5.0)

Identifier: 26.7.2.1
Parent bin: External stimuli response > toxic compounds > arsenic

Genes assigned to this bin (1):
- CARHR209870
